Pathway: Ether lipid metabolism - Micromonospora terminaliae
KEGG pathway mtem00565
Organism: Micromonospora terminaliae (Prokaryotes > Bacteria > Actinomycetota > Micromonospora)
The steps and any description are KEGG's general ones. This genome's genes are matched to them by orthology.
Class: Metabolism > Lipid metabolism

Reactions
- O-1-Alk-1-enyl-2-acyl-sn-glycero-3-phosphoethanolamine => 1-Alkenyl-2-acylglycerol. O-1-Alk-1-enyl-2-acyl-sn-glycero-3-phosphoethanolamine + H2O <=> 1-Alkenyl-2-acylglycerol + Ethanolamine phosphate (R07381, EC 3.1.4.3). Catalysed by phospholipase C: GCE86_03575.
- Acylglycerone phosphate => O-Alkylglycerone phosphate. Acylglycerone phosphate + Long-chain alcohol <=> O-Alkylglycerone phosphate + Long-chain acid anion (R04311, EC 2.5.1.26). Catalysed by alkyldihydroxyacetonephosphate synthase: GCE86_14530.
